One subsystem of 9823 (GEMsforTrophicLevels), a genome-scale metabolic model of Sus scrofa: 58 reactions and 63 genes.

1. HMR_3747, EC 2.6.1.42
   AKG + valine → 3-methyl-2-oxobutyrate + glutamate  (cytosol)
   Genes: BCAT1

2. Formation of 2-Hydroxy-Isovalerate, EC 1.1.1.27
   3-methyl-2-oxobutyrate + H+ + NADH ⇌ NAD+ + 2-Hydroxy-Isovalerate  (cytosol)
   Genes: UEVLD or LDHC
   Evidence: PMID 1429566

3. HMR_3777, EC 2.6.1.42
   AKG + isoleucine → 2-oxo-3-methylvalerate + glutamate  (cytosol)
   Genes: BCAT1

4. Formation of 2-Hydroxy-3-Methyl-Valerate, EC 1.1.1.27
   2-oxo-3-methylvalerate + H+ + NADH ⇌ NAD+ + 2-Hydroxy-3-Methyl-Valerate  (cytosol)
   Genes: UEVLD or LDHC
   Evidence: PMID 1429566

5. HMR_4797, EC 1.2.1.3
   2-methyl-3-oxopropanoate + H2O + NAD+ → 2 H+ + methylmalonate + NADH  (cytosol)
   Genes: ALDH1B1 or ALDH9A1 or ALDH2 or ALDH7A1 or ALDH3A2
   Evidence: PMID 10947204, 10989432, 1527093, 16683190, 8120000, 8155713, 8634152, 9787093

6. HMR_6923, EC 2.6.1.42, 2.6.1.6
   AKG + leucine → 4-methyl-2-oxopentanoate + glutamate  (cytosol)
   Genes: BCAT1

7. HMR_6924, EC 1.13.11.-
   4-methyl-2-oxopentanoate + O2 → beta-hydroxy-beta-methylbutyrate + CO2  (cytosol)
   Genes: ALOX12B or ALOXE3 or IDO2
   Evidence: PMID 11027593

8. HMR_6925, EC 1.1.1.-
   4-methyl-2-oxopentanoate + H+ + NADH ⇌ alpha-hydroxyisocaproic acid + NAD+  (cytosol)
   Genes: SDR9C7 or HSD17B8 or RDH12 or HSD11B2 or SDR16C5 or SDR42E2 or RDH14 or ADH5 or HSD17B11 or CBR4 or HTATIP2 or MDH1B or BDH2 or WWOX or HSD11B1L or CTBP1 or HSD3B7 or RDH10 or SDR42E1 or RDH13
   Evidence: PMID 6434570, 6688766

9. HMR_6927, EC 6.4.1.4
   2-methylglutaconic acid + CoA + H+ ⇌ 2-methylglutaconyl-CoA + H2O  (mitochondria)
   Genes: MCCC2 and MCCC1
   Evidence: PMID 7059658

10. HMR_6926, EC 6.4.1.4
   2-methylglutaconyl-CoA + ADP + H+ + Pi ⇌ ATP + HCO3- + tiglyl-CoA  (mitochondria)
   Genes: MCCC2 and MCCC1
   Evidence: PMID 7059658

11. HMR_3208, EC 6.4.1.3
   ATP + HCO3- + propanoyl-CoA → ADP + H+ + methylmalonyl-CoA + Pi  (mitochondria)
   Genes: PCCA and PCCB
   Evidence: PMID 2740237, 6765947

12. HMR_3213, EC 5.1.99.1
   methylmalonyl-CoA → (R)-methylmalonyl-CoA  (mitochondria)
   Genes: MCEE
   Evidence: PMID 11481338, 2862845, 3071715, 13934211

13. HMR_3215, EC 5.4.99.2
   (R)-methylmalonyl-CoA → succinyl-CoA  (mitochondria)
   Genes: MMUT
   Evidence: PMID 2453061, 6124211, 9285782

14. HMR_8787, EC 4.1.1.9
   H+ + methylmalonyl-CoA → CO2 + propanoyl-CoA  (mitochondria)
   Genes: MLYCD

15. HMR_3211, EC 1.3.8.7
   propanoyl-CoA + ubiquinone → acrylyl-CoA + ubiquinol  (mitochondria)
   Genes: ACADM
   Evidence: PMID 10502673, 3597357, 4062874

16. HMR_3796, EC 6.2.1.1, 6.2.1.17
   AMP + H+ + propanoyl-CoA ⇌ CoA + propinol adenylate  (mitochondria)
   Genes: ACSS3 or ACSS1 or ACSS2
   Evidence: PMID 10843999, 1924964, 2009071, 2884217, 7341659

17. (S)-Methylmalonyl Coenzyme A Hydrolase, EC 3.1.2.17
   H2O + methylmalonyl-CoA ⇌ CoA + H+ + methylmalonate  (mitochondria)
   Evidence: PMID 3071714, 6885824

18. HMR_3763, EC 3.1.2.17, 1.2.1.18
   CoA + H+ + methylmalonate → (R)-methylmalonyl-CoA + H2O  (mitochondria)
   Genes: ALDH6A1
   Evidence: PMID 3071714, 6885824

19. HMR_3773, EC 6.4.1.4
   3-methylcrotonyl-CoA + ATP + HCO3- → 3-methylglutaconyl-CoA + ADP + H+ + Pi  (mitochondria)
   Genes: MCCC2 and MCCC1
   Evidence: PMID 11401427

20. HMR_3775, EC 4.2.1.18
   3-methylglutaconyl-CoA + H2O ⇌ HMG-CoA  (mitochondria)
   Genes: AUH
   Evidence: PMID 3071703

21. Formation of 3-Methyl-Glutaconate
   3-methylglutaconyl-CoA + H2O → CoA + H+ + 3-Methyl-Glutaconate  (mitochondria)
   Evidence: PMID 7603789

22. HMR_3783, EC 1.3.8.1, 1.3.99.12
   2-methylbutyryl-CoA + ubiquinone ⇌ tiglyl-CoA + ubiquinol  (mitochondria)
   Genes: ACADS or ACADSB
   Evidence: PMID 6401712

23. HMR_3785, EC 4.2.1.17
   H2O + tiglyl-CoA → (S)-3-hydroxy-2-methylbutyryl-CoA  (mitochondria)
   Genes: HADHA and ECHS1 and EHHADH
   Evidence: PMID 10671535, 12467702

24. HMR_3823, EC 1.1.1.178, 1.1.1.35
   (S)-3-hydroxy-2-methylbutyryl-CoA + NAD+ ⇌ 2-methylacetoacetyl-CoA + H+ + NADH  (mitochondria)
   Genes: HADH or HSD17B10
   Evidence: PMID 10329704, 7639524, 8687463

25. HMR_3206, EC 2.3.1.16
   2-methylacetoacetyl-CoA + CoA → acetyl-CoA + propanoyl-CoA  (mitochondria)
   Genes: ACAA2 and HADHB and HADHA
   Evidence: PMID 10064897, 1121274, 15043762, 2575092, 6378901, 7958339

26. Acetylation of Isoleucine
   acetyl-CoA + isoleucine → CoA + H+ + Acetyl Isoleucine (Chemspider Id: 9964364)  (mitochondria)
   Evidence: PMID 24816252

27. Acetylation of Leucine
   acetyl-CoA + leucine → CoA + H+ + N-Acetylleucine  (mitochondria)
   Evidence: PMID 24816252

28. Formation of 2-Methyl-3-Hydroxy-Butyrate
   (S)-3-hydroxy-2-methylbutyryl-CoA + H2O → CoA + H+ + 2-Methyl-3-Hydroxy-Butyrate  (mitochondria)
   Evidence: PMID 10755375, 1861461, 8487503

29. HMR_3769, EC 1.3.8.4
   3-methylcrotonyl-CoA + ubiquinol ⇌ isovaleryl-CoA + ubiquinone  (mitochondria)
   Genes: IVD
   Evidence: PMID 3597357, 9214289

30. HMR_3790, EC 1.2.3.1
   2-methyl-3-oxopropanoate + H2O + O2 → H+ + H2O2 + methylmalonate  (cytosol)
   Genes: AOX1
   Evidence: PMID 11569919, 16143537

31. 3-Hydroxyisobutyryl Coenzyme A Hydrolase, Mitochondrial, EC 3.1.2.4
   H2O + (S)-3-Hydroxyisobutyryl Coenzyme A → 3-hydroxyisobutyrate + CoA + H+  (mitochondria)
   Evidence: PMID 8824301

32. HMR_3757, EC 1.1.1.31, 1.1.1.35
   3-hydroxyisobutyrate + NAD+ → 2-methyl-3-oxopropanoate + H+ + NADH  (mitochondria)
   Genes: HADH or HSD17B10 or HIBADH
   Evidence: PMID 10329704, 10989433, 16466957, 16794601, 6773478, 8313870, 8687463

33. HMR_3761, EC 1.2.1.18
   2-methyl-3-oxopropanoate + CoA + NAD+ → (R)-methylmalonyl-CoA + H+ + NADH  (mitochondria)
   Genes: ALDH6A1
   Evidence: PMID 10989432, 2768248

34. HMR_3795, EC 1.2.1.27
   2-methyl-3-oxopropanoate + CoA + NAD+ → CO2 + NADH + propanoyl-CoA  (mitochondria)
   Genes: ALDH6A1
   Evidence: PMID 10989432, 1527093, 2768248, 8120000

35. HMR_8088, EC 2.6.1.22
   2-methyl-3-oxopropanoate + glutamate ⇌ AKG + L-3-amino-isobutanoate  (mitochondria)
   Genes: ABAT

36. HMR_3744, EC 2.6.1.42
   AKG + valine → 3-methyl-2-oxobutyrate + glutamate  (mitochondria)
   Genes: BCAT2
   Evidence: PMID 12234469, 12504794, 8938168, 9681479, 974100

37. HMR_3748, EC 1.2.1.25
   3-methyl-2-oxobutyrate + CoA + NAD+ → CO2 + isobutyryl-CoA + NADH  (mitochondria)
   Genes: BCKDHB and BCKDHA

38. HMR_6417, EC 2.3.1.168
   CoA + S-(2-methylpropanoyl)-dihydrolipoamide ⇌ dihydrolipoamide + isobutyryl-CoA  (mitochondria)
   Genes: DBT
   Evidence: PMID 9665099, 2699399

39. HMR_3751, EC 1.3.8.1, 1.3.99.12
   isobutyryl-CoA + ubiquinone → methacrylyl-CoA + ubiquinol  (mitochondria)
   Genes: ACADS or ACADSB
   Evidence: PMID 12855692, 6401712, 6874697, 3597357

40. HMR_3753, EC 4.2.1.17
   H2O + methacrylyl-CoA → 3-hydroxyisobutyryl-CoA  (mitochondria)
   Genes: HADHA and ECHS1 and EHHADH
   Evidence: PMID 10671535, 12467702

41. HMR_3755, EC 3.1.2.4
   3-hydroxyisobutyryl-CoA + H2O → 3-hydroxyisobutyrate + CoA + H+  (mitochondria)
   Genes: HIBCH
   Evidence: PMID 11580916, 8188708

42. HMR_6416, EC 1.2.4.4
   3-methyl-2-oxobutyrate + H+ + lipoamide → CO2 + S-(2-methylpropanoyl)-dihydrolipoamide  (mitochondria)
   Genes: BCKDHB and BCKDHA
   Evidence: PMID 11839747, 12387880, 15576032

43. HMR_3792, EC 2.6.1.22, 2.6.1.40
   2-methyl-3-oxopropanoate + glutamate ⇌ AKG + D-3-amino-isobutanoate  (mitochondria)
   Genes: ABAT or AGXT2
   Evidence: PMID 5773299

44. HMR_3778, EC 2.6.1.42
   AKG + isoleucine → 2-oxo-3-methylvalerate + glutamate  (mitochondria)
   Genes: BCAT2
   Evidence: PMID 12234469, 12504794, 8938168, 9681479, 974100

45. HMR_6419, EC 1.2.4.4
   2-oxo-3-methylvalerate + H+ + lipoamide → CO2 + S-(2-methylbutanoyl)-dihydrolipoamide  (mitochondria)
   Genes: BCKDHB and BCKDHA
   Evidence: PMID 11839747, 12387880, 15576032

46. HMR_6420, EC 2.3.1.168
   CoA + S-(2-methylbutanoyl)-dihydrolipoamide → 2-methylbutyryl-CoA + dihydrolipoamide  (mitochondria)
   Genes: DBT
   Evidence: PMID 1943690

47. HMR_3780, EC 1.2.1.25
   2-oxo-3-methylvalerate + CoA + NAD+ → 2-methylbutyryl-CoA + CO2 + NADH  (mitochondria)
   Genes: BCKDHB and BCKDHA

48. HMR_3765, EC 2.6.1.42, 2.6.1.6
   AKG + leucine → 4-methyl-2-oxopentanoate + glutamate  (mitochondria)
   Genes: BCAT2
   Evidence: PMID 12234469, 12504794, 8938168, 9681479, 974100

49. HMR_6421, EC 1.2.4.4
   4-methyl-2-oxopentanoate + H+ + lipoamide → CO2 + S-(3-methylbutanoyl)-dihydrolipoamide  (mitochondria)
   Genes: BCKDHB and BCKDHA
   Evidence: PMID 11839747, 12387880, 15576032

50. HMR_6422, EC 2.3.1.168
   CoA + S-(3-methylbutanoyl)-dihydrolipoamide → dihydrolipoamide + isovaleryl-CoA  (mitochondria)
   Genes: DBT
   Evidence: PMID 1943690

51. HMR_3767, EC 1.2.1.25
   4-methyl-2-oxopentanoate + CoA + NAD+ → CO2 + isovaleryl-CoA + NADH  (mitochondria)
   Genes: BCKDHB and BCKDHA

52. HMR_3759, EC 1.2.1.3, 1.2.3.1
   2-methyl-3-oxopropanoate + H2O + NAD+ → 2 H+ + methylmalonate + NADH  (mitochondria)
   Genes: ALDH1B1 or ALDH9A1 or ALDH2 or ALDH7A1 or ALDH3A2 or AOX1
   Evidence: PMID 10947204, 10989432, 1527093, 16683190, 8120000, 8155713, 8634152, 9787093

53. Methylmalonyl Coenzyme A Decarboxylase, EC 4.1.1.9
   H+ + methylmalonyl-CoA → CO2 + propanoyl-CoA  (cytosol)
   Genes: MLYCD
   Evidence: PMID 12123667, 12955715

54. Methylmalonyl Coenzyme A Decarboxylase, Peroxisomal, EC 4.1.1.9
   H+ + methylmalonyl-CoA → CO2 + propanoyl-CoA  (peroxisome)
   Genes: MLYCD
   Evidence: PMID 12123667, 12955715

55. Glycine N-Acyltransferase, Phenylacetate, EC 2.3.1.13
   glycine + phenylacetyl-CoA → CoA + H+ + Phenylacetylglycine_phacgly  (cytosol)

56. Formation of 3-Hydroxy-3-Methyl-Glutarate
   H2O + HMG-CoA → CoA + H+ + 3-Hydroxy-3-Methyl-Glutarate  (cytosol)
   Evidence: PMID 11755680, 20470824

57. Formation of 3-Methyl-Glutarate
   H+ + NADPH + 3-Methyl-Glutaconate → NADP+ + 3-Methyl-Glutarate  (cytosol)
   Evidence: PMID 20882351, 21050883

58. Formation of 3-Hydroxy-Isovalerate
   H2O + 3-Hydroxyisovaleryl Coenzyme A → CoA + H+ + 3-Hydroxyisovaleric Acid  (mitochondria)
   Evidence: PMID 4684367, 7116632

Subsystem: Valine, leucine, and isoleucine metabolism